Organism: Aquilegia oxysepala
Source: MapMan bin assignment (PLAZA 5.0)

Genes assigned to this bin (3):
- Aqoxy335s002
- Aqoxy2G01787
- Aqoxy1G00263

MapMan bin: Vesicle trafficking > post-Golgi trafficking > target membrane fusion > membrane fusion complexes > Qc-type SNARE components > Bs14-group component
Identifier: 22.3.5.1.4.4
Parent bin: Vesicle trafficking > post-Golgi trafficking > target membrane fusion > membrane fusion complexes > Qc-type SNARE components
